Galactose metabolism - Acinetobacter larvae
KEGG pathway ala00052
Organism: Acinetobacter larvae (Prokaryotes > Bacteria > other Gammaproteobacteria > Acinetobacter)
Projected from a reference pathway through KEGG orthologs, so not all of it need apply to this organism.
Class: Metabolism > Carbohydrate metabolism

## Reactions
* UDP-alpha-D-galactose <=> UDP-glucose. UDP-glucose <=> UDP-alpha-D-galactose (R00291, EC 5.1.3.2). Catalysed by UDP-glucose 4-epimerase: BFG52_00605, BFG52_10105.
* D-Glucose 1-phosphate <=> UDP-glucose. UTP + D-Glucose 1-phosphate <=> Diphosphate + UDP-glucose (R00289, EC 2.7.7.9). Catalysed by UTP--glucose-1-phosphate uridylyltransferase: BFG52_00590.
* D-Glucose 1-phosphate <=> alpha-D-Glucose 6-phosphate (R00959, EC 5.4.2.2). Catalysed by phosphomannomutase / phosphoglucomutase: BFG52_12515.
